Organism: Bifidobacterium minimum. Proteins placed by automatic annotation (unreviewed entries).

Member: glucosamine-1-phosphate N-acetyltransferase (EC 2.3.1.157); UDP-N-acetylglucosamine diphosphorylase (EC 2.7.7.23). Genes: glmU (BMIN_0448, A0A087BNF1)
  alpha-D-glucosamine 1-phosphate + acetyl-CoA = N-acetyl-alpha-D-glucosamine 1-phosphate + CoA + H(+) [RHEA:13725]
  N-acetyl-alpha-D-glucosamine 1-phosphate + UTP + H(+) = UDP-N-acetyl-alpha-D-glucosamine + diphosphate [RHEA:13509]

Pathway: LPS lipid A biosynthesis (bacterial outer membrane biogenesis) in Bifidobacterium minimum.
